Lipid A biosynthesis in Oerskovia KBS0722

Genome GCF_005937995.2 (Actinomycetota); 1 of 9 orthologous groups present.

- LpxP, Palmitoleoyl-ACP: Kdo2-lipid-IV acyltransferase (COG1560; EC 2.3.1.242): FFI11_RS14080 (WP_138824353.1, 326 aa)
Not found in this genome: LpxA (COG1043), LpxC (COG0774), LpxD (COG1044), LpxB (COG0763), LpxK (COG1663), KdsA (COG2877), KdsB (COG1212), KdtA (COG1519)
